Organism: Actinidia chinensis
Source: MapMan bin assignment (PLAZA 5.0)

Genes assigned to this bin (1):
- Actinidia14503

MapMan bin: Carbohydrate metabolism > nucleotide sugar biosynthesis > nucleotide rhamnose biosynthesis > dTDP-rhamnose synthase (NRS-ER)
Identifier: 3.13.6.2
Parent bin: Carbohydrate metabolism > nucleotide sugar biosynthesis > nucleotide rhamnose biosynthesis
